A KEGG organism pathway
Organism: Pleurocapsa sp. PCC 7327 (Prokaryotes > Bacteria > Cyanobacteriota > Pleurocapsa)
Genes are placed on KEGG's reference pathway by orthology. The organism may not use every step.

[Reactions]
* trans-Cinnamate => cis-3-(3-Carboxyethenyl)-3,5-cyclohexadiene-1,2-diol. trans-Cinnamate + Oxygen + NADH + H+ <=> cis-3-(3-Carboxyethenyl)-3,5-cyclohexadiene-1,2-diol + NAD+ (R06783, EC 1.14.12.19). Catalysed by 3-phenylpropionate/trans-cinnamate dioxygenase ferredoxin component: Ple7327_1877.
* Phenylpropanoate => cis-3-(Carboxy-ethyl)-3,5-cyclo-hexadiene-1,2-diol. Phenylpropanoate + Oxygen + NADH + H+ <=> cis-3-(Carboxy-ethyl)-3,5-cyclo-hexadiene-1,2-diol + NAD+ (R06782, EC 1.14.12.19). Catalysed by 3-phenylpropionate/trans-cinnamate dioxygenase ferredoxin component: Ple7327_1877.
* Phenylpyruvate <=> L-Phenylalanine. L-Phenylalanine + 2-Oxoglutarate <=> Phenylpyruvate + L-Glutamate (R00694, EC 2.6.1.1, 2.6.1.9). Catalysed by aspartate aminotransferase: Ple7327_3844, Ple7327_0425; histidinol-phosphate aminotransferase: Ple7327_4575.
* Phenylpyruvate => 2-Hydroxyphenylacetate. Phenylpyruvate + Oxygen <=> 2-Hydroxyphenylacetate + CO2 (R01372, EC 1.13.11.27). Catalysed by 4-hydroxyphenylpyruvate dioxygenase: Ple7327_0420.
* Phenylacetaldehyde <=> Phenylacetic acid. Phenylacetaldehyde + NAD+ + H2O <=> Phenylacetic acid + NADH + H+ (R02536, EC 1.2.1.39). Catalysed by phenylacetaldehyde dehydrogenase: Ple7327_0161.
* Phenylpyruvate <=> 2-Hydroxy-3-phenylpropenoate (R01378, EC 5.3.2.1). Catalysed by phenylpyruvate tautomerase: Ple7327_2175.
* 2-Phenylacetamide => Phenylacetic acid. 2-Phenylacetamide + H2O <=> Phenylacetic acid + Ammonia (R02540, EC 3.5.1.4). Catalysed by amidase: Ple7327_1911.
* Phenethylamine <=> Phenylacetaldehyde. Phenethylamine + Oxygen + H2O <=> Phenylacetaldehyde + Ammonia + Hydrogen peroxide (R02613, EC 1.4.3.4). Catalysed by monoamine oxidase: Ple7327_2725.

Name of this pathway: Phenylalanine metabolism - Pleurocapsa sp. PCC 7327
KEGG pathway plp00360
Class: Metabolism > Amino acid metabolism
